Phosphatidylglycerol biosynthesis in Gavia stellata

Class: Phospholipid metabolism. Proteins placed by automatic annotation (unreviewed entries).

Sub-pathway: phosphatidylglycerol from CDP-diacylglycerol
Step 1 of 2: CDP-diacylglycerol--glycerol-3-phosphate 1-phosphatidyltransferase (EC 2.7.8.5). Genes: N328_05482 (A0A093HCV7)
  a CDP-1,2-diacyl-sn-glycerol + sn-glycerol 3-phosphate = a 1,2-diacyl-sn-glycero-3-phospho-(1'-sn-glycero-3'-phosphate) + CMP + H(+) [RHEA:12593]
